Organism: Ruminococcus bromii. Proteins placed by automatic annotation (unreviewed entries).

Sub-pathway: sulfite from sulfate
Step 1 of 3: sulfate adenylyltransferase (EC 2.7.7.4). Genes: cysD (RBATCC27255_01470, A0A2N0UL47)
  sulfate + ATP + H(+) = adenosine 5'-phosphosulfate + diphosphate [RHEA:18133]

Pathway: hydrogen sulfide biosynthesis (sulfur metabolism) in Ruminococcus bromii.
